Chromatin organisation > chromatin structure
Lactuca sativa, MapMan bin assignment (PLAZA 5.0)

Identifier: 12.1
Parent bin: Chromatin organisation
Child terms with annotated genes: Chromatin organisation > chromatin structure > DNA wrapping (105); Chromatin organisation > chromatin structure > DNA bridging (8); Chromatin organisation > chromatin structure > DNA bending (20); Chromatin organisation > chromatin structure > structure modulation (4)

Chromatin organisation > chromatin structure > DNA wrapping (105):
- Lsat_1_v5_gn_0_10941
- Lsat_1_v5_gn_0_24701
- Lsat_1_v5_gn_0_24721
- Lsat_1_v5_gn_0_37460
- Lsat_1_v5_gn_0_37721
- Lsat_1_v5_gn_0_7041
- Lsat_1_v5_gn_1_129381
- Lsat_1_v5_gn_1_129421
- Lsat_1_v5_gn_1_129441
- Lsat_1_v5_gn_1_129540
- Lsat_1_v5_gn_1_16160
- Lsat_1_v5_gn_1_3221
- Lsat_1_v5_gn_1_33720
- Lsat_1_v5_gn_1_55740
- Lsat_1_v5_gn_1_64700
- Lsat_1_v5_gn_1_64780
- Lsat_1_v5_gn_1_64800
- Lsat_1_v5_gn_1_64820
- Lsat_1_v5_gn_1_64840
- Lsat_1_v5_gn_1_6521
- Lsat_1_v5_gn_1_65280
- Lsat_1_v5_gn_1_66401
- Lsat_1_v5_gn_1_67140
- Lsat_1_v5_gn_1_74341
- Lsat_1_v5_gn_1_9380
- Lsat_1_v5_gn_2_110521
- Lsat_1_v5_gn_2_110560
- Lsat_1_v5_gn_2_110600
- Lsat_1_v5_gn_2_63781
- Lsat_1_v5_gn_3_64581
- Lsat_1_v5_gn_4_114681
- Lsat_1_v5_gn_4_139101
- Lsat_1_v5_gn_4_2000
- Lsat_1_v5_gn_5_126841
- Lsat_1_v5_gn_5_132800
- Lsat_1_v5_gn_5_134040
- Lsat_1_v5_gn_5_167041
- Lsat_1_v5_gn_5_168621
- Lsat_1_v5_gn_5_168641
- Lsat_1_v5_gn_5_168661
- Lsat_1_v5_gn_5_168801
- Lsat_1_v5_gn_5_168841
- Lsat_1_v5_gn_5_168940
- Lsat_1_v5_gn_5_185180
- Lsat_1_v5_gn_5_38140
- Lsat_1_v5_gn_5_4540
- Lsat_1_v5_gn_5_78861
- Lsat_1_v5_gn_5_84360
- Lsat_1_v5_gn_5_89161
- Lsat_1_v5_gn_5_89181
- Lsat_1_v5_gn_5_89201
- Lsat_1_v5_gn_5_89241
- Lsat_1_v5_gn_5_89261
- Lsat_1_v5_gn_5_89880
- Lsat_1_v5_gn_5_97461
- Lsat_1_v5_gn_6_104521
- Lsat_1_v5_gn_6_32381
- Lsat_1_v5_gn_6_41341
- Lsat_1_v5_gn_6_41961
- Lsat_1_v5_gn_6_48661
- Lsat_1_v5_gn_6_48681
- Lsat_1_v5_gn_6_48701
- Lsat_1_v5_gn_6_50580
- Lsat_1_v5_gn_6_62541
- Lsat_1_v5_gn_6_81961
- Lsat_1_v5_gn_6_99380
- Lsat_1_v5_gn_6_99480
- Lsat_1_v5_gn_6_99500
- Lsat_1_v5_gn_6_99560
- Lsat_1_v5_gn_6_99580
- Lsat_1_v5_gn_7_10540
- Lsat_1_v5_gn_7_108060
- Lsat_1_v5_gn_7_36021
- Lsat_1_v5_gn_7_54561
- Lsat_1_v5_gn_8_128060
- Lsat_1_v5_gn_8_128160
- Lsat_1_v5_gn_8_128180
- Lsat_1_v5_gn_8_16740
- Lsat_1_v5_gn_8_16760
- Lsat_1_v5_gn_8_17760
- Lsat_1_v5_gn_8_17780
- Lsat_1_v5_gn_8_17800
- Lsat_1_v5_gn_8_17840
- Lsat_1_v5_gn_8_22960
- Lsat_1_v5_gn_8_22980
- Lsat_1_v5_gn_8_66800
- Lsat_1_v5_gn_8_67601
- Lsat_1_v5_gn_8_77640
- Lsat_1_v5_gn_8_77660
- Lsat_1_v5_gn_8_77740
- Lsat_1_v5_gn_8_77801
- Lsat_1_v5_gn_8_77961
- Lsat_1_v5_gn_8_78880
- Lsat_1_v5_gn_8_78900
- Lsat_1_v5_gn_8_79040
- Lsat_1_v5_gn_8_94420
- Lsat_1_v5_gn_9_22420
- Lsat_1_v5_gn_9_22461
- Lsat_1_v5_gn_9_5060
- Lsat_1_v5_gn_9_65201
- Lsat_1_v5_gn_9_71381
- Lsat_1_v5_gn_9_71400
- Lsat_1_v5_gn_9_73101
- Lsat_1_v5_gn_9_87120
- Lsat_1_v5_gn_9_87241

Chromatin organisation > chromatin structure > DNA bridging (8):
Lsat_1_v5_gn_1_16860 Lsat_1_v5_gn_3_73941 Lsat_1_v5_gn_4_117260 Lsat_1_v5_gn_5_27201 Lsat_1_v5_gn_5_72760 Lsat_1_v5_gn_5_72780 Lsat_1_v5_gn_8_91581 Lsat_1_v5_gn_9_9661

Chromatin organisation > chromatin structure > DNA bending (20):
- Lsat_1_v5_gn_5_158740
- Lsat_1_v5_gn_3_130281
- Lsat_1_v5_gn_2_37700
- Lsat_1_v5_gn_2_44980
- Lsat_1_v5_gn_9_88540
- Lsat_1_v5_gn_7_30561
- Lsat_1_v5_gn_4_135300
- Lsat_1_v5_gn_9_46521
- Lsat_1_v5_gn_3_68040
- Lsat_1_v5_gn_8_87461
- Lsat_1_v5_gn_8_26980
- Lsat_1_v5_gn_3_33921
- Lsat_1_v5_gn_3_10260
- Lsat_1_v5_gn_9_45381
- Lsat_1_v5_gn_8_100320
- Lsat_1_v5_gn_0_33141
- Lsat_1_v5_gn_9_46720
- Lsat_1_v5_gn_9_34101
- Lsat_1_v5_gn_2_111060
- Lsat_1_v5_gn_1_71820

Chromatin organisation > chromatin structure > structure modulation (4):
Lsat_1_v5_gn_1_79240 Lsat_1_v5_gn_2_13000 Lsat_1_v5_gn_5_1401 Lsat_1_v5_gn_9_90080
